Organism: Danio rerio

Inferred computationally, by protein orthology, from the curated human pathway; names of forms and residue numbers follow that pathway's proteins.

Steps, following the curated links (steps without a link are placed after those that make their inputs):

1. DVL recruits GSK3beta:AXIN1 to the receptor complex
Equation: WNT:FZD:LRP5/6:DVL [plasma membrane] + GSK3B:AXIN1 [cytosol] -> WNT:FZD:LRP5/6:DVL:AXIN:GSK3B [plasma membrane]
Where:
  WNT:FZD:LRP5/6:DVL = complex of WNT:FZD:LRP5/6, pp-DVL
  WNT:FZD:LRP5/6 = complex of canonical FZD receptors, LRP5/6, canonical WNTs
  canonical FZD receptors = any of fzd7a, FZD2
  LRP5/6 = any of LRP6, LRP5
  canonical WNTs = any of N4GlycoAsn-PalmS WNT1, N4GlycoAsn-PalmS WNT3A, N4GlycoAsn-PalmS WNT8A, N4GlycoAsn-PalmS WNT8B
  N4GlycoAsn-PalmS WNT1: with N4-glycosyl-L-asparagine, O-palmitoleyl-L-serine at 224
  N4GlycoAsn-PalmS WNT3A: with N4-glycosyl-L-asparagine, O-palmitoleyl-L-serine at 209
  N4GlycoAsn-PalmS WNT8A: with N4-glycosyl-L-asparagine, O-palmitoleyl-L-serine at 186
  N4GlycoAsn-PalmS WNT8B: with N4-glycosyl-L-asparagine, O-palmitoleyl-L-serine at 186
  pp-DVL = any of phospho-dvl2, phospho-dvl3b {2 x phosphorylated residue}
  phospho-dvl2: with 2 x phosphorylated residue
  GSK3B:AXIN1 = complex of AXIN1, GSK3B (gsk3bb)
  WNT:FZD:LRP5/6:DVL:AXIN:GSK3B = complex of WNT:FZD:LRP5/6:DVL, GSK3B:AXIN1
Evidence (PubMed): 17569865, 17529994, 11336703, 18077588
Next: step 2

2. Phosphorylation of LRP5/6 cytoplasmic domain by membrane-associated GSK3beta
Equation: WNT:FZD:LRP5/6:DVL:AXIN:GSK3B [plasma membrane] + 5 ATP [cytosol] -> WNT:FZD:p5S/T-LRP5/6:DVL:AXIN:GSK3B [plasma membrane] + 5 ADP [cytosol]
Catalysed by: WNT:FZD:LRP5/6:DVL:AXIN:GSK3B [plasma membrane], protein serine/threonine kinase activity (active unit: GSK3B (gsk3bb)) (EC 2.7.11.-)
Where:
  WNT:FZD:p5S/T-LRP5/6:DVL:AXIN:GSK3B = complex of p5S/T-LRP5/6, pp-DVL, canonical FZD receptors, canonical WNTs, GSK3B:AXIN1
  p5S/T-LRP5/6 = any of phospho-lrp5, phospho-lrp6 {O-phospho-L-serine at 1490, 2 x O-phospho-L-serine, 2 x O-phospho-L-threonine}
  phospho-lrp5: with 3 x O-phospho-L-serine, 2 x O-phospho-L-threonine
Evidence (PubMed): 16341017, 14731402, 18362152, 15084453

3. WNT3A stimulates the caveolin-dependent internalization of FZD5:p-LRP6
Equation: WNT3A:FZD5:p-LRP6:GSK3B:AXIN:CAV1 [plasma membrane] -> WNT3A:FZD5:p-LRP6:GSK3B:AXIN:CAV1 [early endosome membrane]
Where:
  WNT3A:FZD5:p-LRP6:GSK3B:AXIN:CAV1 = complex of N4GlycoAsn-PalmS WNT3A, FZD5, phospho-lrp6 {O-phospho-L-serine at 1490, O-phospho-L-threonine at 1479, O-phospho-L-threonine at 1493, 3 x O-phospho-L-threonine, 4 x O-phospho-L-serine}, CAV1, GSK3B:AXIN1
Evidence (PubMed): 16890161, 18606139

4. FRAT proteins bind GSK3beta
Equation: gbp + GSK3B (gsk3bb) -> FRAT1,2:GSK3beta
Location: cytosol
Where:
  FRAT1,2:GSK3beta = complex of gbp, GSK3B (gsk3bb)
Evidence (PubMed): 11707456, 10684251, 19802005, 10428961, 9635432, 15073180, 10481074, 12554650, 11738041, 23074275, 9034327, 15681612, 16082208, 11861647

Participating genes (15): axin1, cav1, dvl2, dvl3b, fzd2, fzd5, fzd7a, gbp, gsk3bb, lrp5, lrp6, wnt1, wnt3a, wnt8a, wnt8b

Pathway: Disassembly of the destruction complex and recruitment of AXIN to the membrane
Reactome R-DRE-4641262; GO: canonical Wnt signaling pathway (GO:0060070)

Part of: TCF dependent signaling in response to WNT

Evidence (PubMed): 17569865, 17318175, 14551908, 11336703, 15459103, 22363759, 18234723, 15084453, 10421629, 10581160, 19759537, 19619488, 16341017, 10647780, 14731402